NUBP1: predicted functional interactions
Reactome functional interaction network. Organism: Homo sapiens.

NUBP1 has a predicted functional interaction (classifier score) with EHD1 (0.88).